Heparan sulfate biosynthesis in Turnix velox

Class: Glycan metabolism. Proteins placed by automatic annotation (unreviewed entries).

Member: [heparan sulfate]-glucosamine N-sulfotransferase (EC 2.8.2.8). Genes: Ndst1 (TURVEL_R02932, A0A7L3L1X8)
  alpha-D-glucosaminyl-[heparan sulfate](n) + 3'-phosphoadenylyl sulfate = N-sulfo-alpha-D-glucosaminyl-[heparan sulfate](n) + adenosine 3',5'-bisphosphate + 2 H(+) [RHEA:21980]
Member: protein xylosyltransferase (EC 2.4.2.26). Genes: Xylt1 (TURVEL_R05022, A0A7L3LSD9)
  L-seryl-[protein] + UDP-alpha-D-xylose = 3-O-(beta-D-xylosyl)-L-seryl-[protein] + UDP + H(+) [RHEA:50192]
Other members. Genes: Ndst4 (TURVEL_R01468, A0A7L3L4K6), Ndst2 (TURVEL_R04344, A0A7L3LNC9)
